Tetracycline biosynthesis in butyrate-producing bacterium SS3/4
Subsystem of Path2Models BMID000000142794, a genome-scale metabolic model of butyrate-producing bacterium SS3/4. It holds 1 reaction and 3 genes.
The model assigns no subsystems; reactions are grouped by the KEGG pathway of their KEGG reaction, so a group may be only a fragment of its pathway. Arrows are two-way because the pipeline did not curate directions.

- H(+) + malonyl-CoA(5-) + ADP + phosphate <=> acetyl-CoA(4-) + ATP + bicarbonate in the intracellular. Acetyl-CoA:carbon-dioxide ligase (ADP-forming) (EC 6.4.1.2), encoded by CK3_20750 or CK3_20770 or CK3_20780.

Genes: CK3_20750, CK3_20770, CK3_20780